A KEGG organism pathway
Organism: Streptococcus merionis (Prokaryotes > Bacteria > Bacilli > Streptococcus)
Genes are placed on KEGG's reference pathway by orthology. The organism may not use every step.

Interactions and regulation (reference wiring, genes placed by orthology):
ptsI activates ptsH by phosphorylation.
ptsH activates scrA, the complex of glcB + scrA, sacX/SAMEA4412692_0733 [scrA], bglF.2 group (bglF.2, bglF_1, bglF3, bglF.5, bglF_2, bglF_3, bglF_4, bglP), the complex of treB + scrA, the complex of lacE + lacF_1, the complex of gmuC_1 group (gmuC_1, chbC, celB.3, celD, gmuC_2, gmuC_3, celB2, gmuC_4, gmuC_5) + licB_1 group (licB_1, licB_2, celA.3, celB1, chbB, licB_3, gmuB, licB_4) + chbA group (chbA, lacF_2, celC.3, celC, gmuA_1, gmuA_2, gmuA_3, lacF_3), the complex of manZ/manN + agaC_2/manM + manL/manX_2, the complex of sorB + agaD + agaC_1 + manX_1, manX_1, the complex of gatB_2 + gatC_2 + SAMEA4412692_2191 [gatA] and the complex of ulaA/sgaT + ulaC + ulaB/SAMEA4412692_1327 [ulaB] by phosphorylation.
scrA is linked to D-Glucose 6-phosphate (relation type not given).
The complex of manZ/manN + agaC_2/manM + manL/manX_2 is linked to D-Mannose 6-phosphate (relation type not given).
The complex of glcB + scrA is linked to Maltose 6'-phosphate/D-Glucose 6-phosphate (relation type not given).
bglF.2 group is linked to Arbutin 6-phosphate/Salicin 6-phosphate (relation type not given).
sacX/SAMEA4412692_0733 [scrA] is linked to Sucrose 6-phosphate (relation type not given).
scrA is linked to Arbutin 6-phosphate/Salicin 6-phosphate/6-Phospho-beta-D-glucosyl-(1,4)-D-glucose (relation type not given).
manX_1 is linked to D-Galactosamine 6-phosphate (relation type not given).
The complex of sorB + agaD + agaC_1 + manX_1 is linked to N-Acetyl-D-galactosamine 6-phosphate (relation type not given).
scrA is linked to N-Acetylmuramic acid 6-phosphate (relation type not given).
The complex of treB + scrA is linked to alpha,alpha'-Trehalose 6-phosphate (relation type not given).
The complex of gatB_2 + gatC_2 + SAMEA4412692_2191 [gatA] is linked to Galactitol 1-phosphate (relation type not given).
The complex of lacE + lacF_1 is linked to Lactose 6'-phosphate (relation type not given).
The complex of ulaA/sgaT + ulaC + ulaB/SAMEA4412692_1327 [ulaB] is linked to L-Ascorbate 6-phosphate (relation type not given).
The complex of gmuC_1 group + licB_1 group + chbA group is linked to N,N'-Diacetylchitobiose 6'-phosphate/6-Phospho-beta-D-glucosyl-(1,4)-D-glucose (relation type not given).
ptsH activates fptC group (fptC, fruA_2, alsC, manP_6, frwB_1, manP_3, manP_5, fruA_1, manP_2, alsA2, manP_4) by phosphorylation.
D-Glucose is linked to scrA (relation type not given).
D-Mannose is linked to the complex of manZ/manN + agaC_2/manM + manL/manX_2 (relation type not given).
fruK is linked to beta-D-Fructose 1,6-bisphosphate (relation type not given).
Maltose/D-Glucose is linked to the complex of glcB + scrA (relation type not given).
Sucrose is linked to sacX/SAMEA4412692_0733 [scrA] (relation type not given).
Arbutin/Salicin is linked to bglF.2 group (relation type not given).
Arbutin/Salicin/Cellobiose is linked to scrA (relation type not given).
N-Acetyl-D-galactosamine is linked to the complex of sorB + agaD + agaC_1 + manX_1 (relation type not given).
D-Galactosamine is linked to manX_1 (relation type not given).
alpha,alpha-Trehalose is linked to the complex of treB + scrA (relation type not given).
N-Acetylmuramate is linked to scrA (relation type not given).
Galactitol is linked to the complex of gatB_2 + gatC_2 + SAMEA4412692_2191 [gatA] (relation type not given).
Lactose is linked to the complex of lacE + lacF_1 (relation type not given).
Ascorbate is linked to the complex of ulaA/sgaT + ulaC + ulaB/SAMEA4412692_1327 [ulaB] (relation type not given).
Cellobiose/Chitobiose is linked to the complex of gmuC_1 group + licB_1 group + chbA group (relation type not given).

Genes:
ptsI (SAMEA4412692_1172): Phosphoenolpyruvate-protein phosphotransferase of PTS system [K08483; EC 2.7.3.9]
ptsH (SAMEA4412692_1173): Phosphotransferase system, phosphocarrier protein HPr [K02784]
scrA (SAMEA4412692_0748): sucrose-specific phosphotransferase system (PTS), IIABC component [K02777; EC 2.7.1.-]
glcB (SAMEA4412692_0746): putative PTS enzyme [K02791; EC 2.7.1.199, 2.7.1.208]
sacX (SAMEA4412692_0246): PTS system sucrose-specific transporter subunit IIABC [K02810; EC 2.7.1.211]
SAMEA4412692_0733: pts system, sucrose-specific IIBC component [K02810; EC 2.7.1.211]
bglF.2 (SAMEA4412692_0003): PTS system beta-glucosides-specific transporter subunit IIABC [K02757; EC 2.7.1.-]
bglF_1 (SAMEA4412692_0422): phosphotransferase system IIC component, glucose/maltose/N-acetylglucosamine-specific [K02757; EC 2.7.1.-]
bglF3 (SAMEA4412692_0515): PTS system beta-glucosides-specific transporter subunit IIBC [K02757; EC 2.7.1.-]
bglF.5 (SAMEA4412692_1319): PTS system beta-glucosides-specific transporter subunit IIABC [K02757; EC 2.7.1.-]
bglF_2 (SAMEA4412692_1418): PTS system protein [K02757; EC 2.7.1.-]
bglF_3 (SAMEA4412692_1475): PTS system protein [K02757; EC 2.7.1.-]
bglF_4 (SAMEA4412692_1636): PTS system beta-glucoside-specific transporter subunit IIABC [K02757; EC 2.7.1.-]
bglP (SAMEA4412692_2038): beta-glucoside-specific EII permease [K02757; EC 2.7.1.-]
ptsG (SAMEA4412692_1052): putative PTS enzyme [K02750; EC 2.7.1.208, 2.7.1.-]
treB (SAMEA4412692_1881): phosphotransferase system IIC component, glucose/maltose/N-acetylglucosamine-specific [K02819; EC 2.7.1.201]
lacF_1 (SAMEA4412692_0113): PTS system, lactose-specific IIA component [K02786; EC 2.7.1.207]
lacE (SAMEA4412692_0114): PTS system, lactose-specific IIB component / PTS system, lactose-specific IIC component [K02788; EC 2.7.1.207]
chbA (SAMEA4412692_0207): PTS system, cellobiose-specific IIA component [K02759; EC 2.7.1.196, 2.7.1.205]
lacF_2 (SAMEA4412692_0511): PTS system cellobiose-specific transporter subunit IIA [K02759; EC 2.7.1.196, 2.7.1.205]
celC.3 (SAMEA4412692_0837): PTS system cellobiose-specific transporter subunit IIA [K02759; EC 2.7.1.196, 2.7.1.205]
celC (SAMEA4412692_1290): PTS system cellobiose-specific transporter subunit IIA [K02759; EC 2.7.1.196, 2.7.1.205]
gmuA_1 (SAMEA4412692_1330): PTS family cellobiose porter component IIA [K02759; EC 2.7.1.196, 2.7.1.205]
gmuA_2 (SAMEA4412692_1611): lactose/cellobiose-specific phosphotransferase system (PTS), IIA component [K02759; EC 2.7.1.196, 2.7.1.205]
gmuA_3 (SAMEA4412692_1618): PTS family cellobiose porter component IIA [K02759; EC 2.7.1.196, 2.7.1.205]
lacF_3 (SAMEA4412692_2051): lichenan-specific phosphotransferase enzyme iia component (pts system lichenan-specific eiia component) (eiia-lic) (eiii-lic) [K02759; EC 2.7.1.196, 2.7.1.205]
licB_1 (SAMEA4412692_0206): PTS system, cellobiose-specific IIB component [K02760; EC 2.7.1.196, 2.7.1.205]
licB_2 (SAMEA4412692_0510): phosphotransferase system cellobiose-specific component IIB [K02760; EC 2.7.1.196, 2.7.1.205]
celA.3 (SAMEA4412692_0839): PTS system cellobiose-specific transporter subunit IIB [K02760; EC 2.7.1.196, 2.7.1.205]
celB1 (SAMEA4412692_1292): PTS system, IIB component [K02760; EC 2.7.1.196, 2.7.1.205]
chbB (SAMEA4412692_1331): PTS system cellobiose-specific component IIB [K02760; EC 2.7.1.196, 2.7.1.205]
licB_3 (SAMEA4412692_1610): PTS system, lactose/cellobiose-specific IIB component [K02760; EC 2.7.1.196, 2.7.1.205]
gmuB (SAMEA4412692_1619): phosphotransferase system cellobiose-specific component IIB [K02760; EC 2.7.1.196, 2.7.1.205]
licB_4 (SAMEA4412692_2050): PTS system cellobiose-specific component IIB [K02760; EC 2.7.1.196, 2.7.1.205]
gmuC_1 (SAMEA4412692_0205): PTS system lactose/cellobiose family transporter subunit IIC [K02761]
chbC (SAMEA4412692_0513): phosphotransferase system cellobiose-specific component IIC [K02761]
celB.3 (SAMEA4412692_0838): PTS system cellobiose-specific transporter subunit IIC [K02761]
celD (SAMEA4412692_1288): cellobiose phosphotransferase system IIC component [K02761]
gmuC_2 (SAMEA4412692_1332): PTS system cellobiose-specific transporter subunit IIC [K02761]
gmuC_3 (SAMEA4412692_1609): PTS system sugar transporter subunit IIC [K02761]
celB2 (SAMEA4412692_1620): PTS family cellobiose porter, IIBC component [K02761]
gmuC_4 (SAMEA4412692_1909): phosphotransferase system [K02761]
gmuC_5 (SAMEA4412692_2048): PTS system, cellobiose-specific IIC component [K02761]
manL (SAMEA4412692_2110): PTS system mannose/fructose EIIAB component [K02793; EC 2.7.1.191]
manX_2 (SAMEA4412692_2122): PTS system mannost-specific transporter subunits IIAB [K02794; EC 2.7.1.191]
agaC_2 (SAMEA4412692_2108): PTS system transporter subunit IIC [K02795]
manM (SAMEA4412692_2121): mannose-specific phosphotransferase system (PTS), IIC component [K02795]
manZ (SAMEA4412692_2109): phosphotransferase system, mannose/fructose/N -acetylgalactosamine-specific component IID [K02796]
manN (SAMEA4412692_2120): mannose-specific phosphotransferase system (PTS), IID component [K02796]
manX_1 (SAMEA4412692_0032): PTS system, N-acetylgalactosamine-specific IIA component [K02744; EC 2.7.1.-]
sorB (SAMEA4412692_0034): PTS system, N-acetylgalactosamine-specific IIB component [K02745; EC 2.7.1.-]
agaC_1 (SAMEA4412692_0035): PTS system, N-acetylgalactosamine-specific IIC component [K02746]
agaD (SAMEA4412692_0036): PTS system N-acetylgalactosamine-specific transporter subunit IID [K02747]
SAMEA4412692_2191: PTS system enzyme IIA component [K02773; EC 2.7.1.200]
gatB_2 (SAMEA4412692_2192): Putative PTS system galactitol-specific enzyme IIB component [K02774; EC 2.7.1.200]
gatC_2 (SAMEA4412692_2193): PTS system enzyme IIC component [K02775]
ulaC (SAMEA4412692_1447): phosphoenolpyruvate-dependent sugar phosphotransferase system, EIIA 2 [K02821; EC 2.7.1.194]
SAMEA4412692_1327: PTS system transporter subunit IIB [K02822; EC 2.7.1.194]
ulaB (SAMEA4412692_1448): PTS system, 3-keto-L-gulonate specific IIB component [K02822; EC 2.7.1.194]
ulaA (SAMEA4412692_1326): PTS system ascorbate-specific transporter subunit IIC [K03475]
sgaT (SAMEA4412692_1449): PTS system ascorbate-specific transporter subunit IIC [K03475]
fptC (SAMEA4412692_0092): PTS system transporter subunit IIC [K02770; EC 2.7.1.202]
fruA_2 (SAMEA4412692_0853): PTS system protein fructose-specific EIIABC component [K02770; EC 2.7.1.202]
alsC (SAMEA4412692_1437): PTS system transporter subunit IIC [K02770; EC 2.7.1.202]
manP_6 (SAMEA4412692_2232): PTS system transporter protein [K02770; EC 2.7.1.202]
frwB_1 (SAMEA4412692_0091): PTS system fructose-specific transporter subunit IIB [K02769; EC 2.7.1.202]
manP_3 (SAMEA4412692_1438): PTS transporter, IIB subunit [K02769; EC 2.7.1.202]
manP_5 (SAMEA4412692_2231): PTS system fructose-specific transporter subunit IIB [K02769; EC 2.7.1.202]
fruA_1 (SAMEA4412692_0090): PTS system fructose-specific transporter subunit IIA [K02768; EC 2.7.1.202]
manP_2 (SAMEA4412692_0715): PTS system transporter protein [K02768; EC 2.7.1.202]
alsA2 (SAMEA4412692_1439): PTS system transporter subunit IIA [K02768; EC 2.7.1.202]
manP_4 (SAMEA4412692_2230): PTS system transporter protein [K02768; EC 2.7.1.202]
fruK (SAMEA4412692_0854): fructose-1-phosphate kinase [K00882; EC 2.7.1.56]

This pathway is Phosphotransferase system (PTS) - Streptococcus merionis.
KEGG pathway smen02060
Class: Environmental Information Processing > Membrane transport

The phosphoenolpyruvate (PEP)-dependent phosphotransferase system (PTS) is a major mechanism used by bacteria for uptake of carbohydrates, particularly hexoses, hexitols, and disaccharides, where the source of energy is from PEP. The PTS consists of two general components, enzyme I (EI) and histidine phosphocarrier protein (HPr), and of membrane-bound sugar specific permeases (enzymes II). Each enzyme II (EII) complex consists of one or two hydrophobic integral membrane domains (domains C and D) and two hydrophilic domains (domains A and B). EII complexes may exist as distinct proteins or as a single multidomain protein. The PTS catalyzes the uptake of carbohydrates and their conversion into their respective phosphoesters during transport. There are four successive phosphoryl transfers in the PTS. Initial autophosphorylation of EI, using PEP as a substrate, is followed by transfer of the phosphoryl group from EI to HPr. EIIA catalyzes the self-phosphoryl transfer from HPr after which the phosphoryl group is transferred to histidine or cysteine residues of EIIB. The sugar is transported through the membrane-bound EIIC and is phosphorylated by the appropriate sugar-specific EIIB.
